Chorismate biosynthesis in Vibrio ziniensis

Class: Metabolic intermediate biosynthesis. Proteins placed by automatic annotation (unreviewed entries).

Sub-pathway: chorismate from D-erythrose 4-phosphate and phosphoenolpyruvate
Step 1 of 7: 3-deoxy-7-phosphoheptulonate synthase (EC 2.5.1.54). Genes: G5S32_02975 (A0A6G7CG11), G5S32_06900 (A0A6G7CI04), aroG (G5S32_18485, A0A6G7CPJ0)
  D-erythrose 4-phosphate + phosphoenolpyruvate + H2O = 7-phospho-2-dehydro-3-deoxy-D-arabino-heptonate + phosphate [RHEA:14717]
Step 2 of 7: 3-dehydroquinate synthase (EC 4.2.3.4). Genes: aroB (G5S32_01205, A0A6G7CF52)
  7-phospho-2-dehydro-3-deoxy-D-arabino-heptonate = 3-dehydroquinate + phosphate [RHEA:21968]
Step 3 of 7: 3-dehydroquinate dehydratase (EC 4.2.1.10). Genes: aroQ (G5S32_13745, A0A6G7CLJ0)
  3-dehydroquinate = 3-dehydroshikimate + H2O [RHEA:21096]
Step 4 of 7: shikimate dehydrogenase (NADP(+)) (EC 1.1.1.25). Genes: aroE (G5S32_00225, A0A6G7CEK1)
  shikimate + NADP(+) = 3-dehydroshikimate + NADPH + H(+) [RHEA:17737]
Step 5 of 7: shikimate kinase (EC 2.7.1.71). Genes: aroK (G5S32_01200, A0A6G7CEY1)
  shikimate + ATP = 3-phosphoshikimate + ADP + H(+) [RHEA:13121]
Step 6 of 7: 3-phosphoshikimate 1-carboxyvinyltransferase (EC 2.5.1.19). Genes: aroA (G5S32_08915, A0A6G7CJ84)
  3-phosphoshikimate + phosphoenolpyruvate = 5-O-(1-carboxyvinyl)-3-phosphoshikimate + phosphate [RHEA:21256]
Step 7 of 7: chorismate synthase (EC 4.2.3.5). Genes: aroC (G5S32_10535, A0A6G7CK34)
  5-O-(1-carboxyvinyl)-3-phosphoshikimate = chorismate + phosphate [RHEA:21020]
